Organism: Glycine max
Source: MapMan bin assignment (PLAZA 5.0)

Genes assigned to this bin (2):
- LOC100784411 (chromatin assembly factor 1 subunit FAS2)
- LOC547606 (putative FASCIATA2)

MapMan bin: Chromatin organisation > histone chaperone activities > CAF1 histone chaperone complex > component CAF1b/FAS2
Identifier: 12.2.1.2
Parent bin: Chromatin organisation > histone chaperone activities > CAF1 histone chaperone complex
